EMBL GEMs Arthrobacter alpinus ERGS4 06: Valine, leucine, and isoleucine metabolism
Organism: Arthrobacter alpinus ERGS4 06
18 reactions and 16 genes.
The model file names no subsystems; reactions are grouped by the subsystem or pathway that their identifiers have in BiGG, VMH, KEGG or MetaCyc, so a group may be only a fragment of its pathway.

reaction | equation | compartment | EC | gene rule | PMID
3-hydroxyisobutyryl-CoA hydrolase | H2O + (S)-3-Hydroxyisobutyryl-CoA → CoA + H+ + 3-Hydroxy-2-methylpropanoate | cytosol | 3.1.2.4 | WP_062292064.1 | -
3-hydroxyisobutyrate dehydrogenase | NAD+ + 3-Hydroxy-2-methylpropanoate → H+ + NADH + (S)-Methylmalonate semialdehyde | cytosol | 1.1.1.35 | WP_062286876.1 or WP_062291771.1 | -
Acetolactate synthase | H+ + 2 Pyruvate → (S)-2-Acetolactate + CO2 | cytosol | 2.2.1.6 | WP_082634413.1 or (WP_062287319.1 and WP_062287322.1) | -
Ketol-acid reductoisomerase (2,3-dihydroxy-3-methylbutanoate) | (R)-2,3-Dihydroxy-3-methylbutanoate + NADP+ ⇌ (S)-2-Acetolactate + H+ + NADPH | cytosol | 1.1.1.86 | WP_062287326.1 | -
Acyl CoA dehydrogenase  isobutyryl CoA | O2 + 2 Isobutyryl-CoA → 2 H2O + 2 2-Methylprop-2-enoyl-CoA | cytosol | 1.3.99.2 | WP_062292261.1 | -
Dihydroxy-acid dehydratase (2,3-dihydroxy-3-methylbutanoate) | (R)-2,3-Dihydroxy-3-methylbutanoate → 3-Methyl-2-oxobutanoate + H2O | cytosol | 4.2.1.9 | WP_062286407.1 or WP_062293244.1 | -
2-isopropylmalate synthase | 3-Methyl-2-oxobutanoate + Acetyl-CoA + H2O → 3-Carboxy-3-hydroxy-4-methylpentanoate + CoA + H+ | cytosol | 2.3.3.13 | WP_062288534.1 | -
2-isopropylmalate hydratase | 2-Isopropylmaleate + H2O ⇌ 3-Carboxy-3-hydroxy-4-methylpentanoate | cytosol | 4.2.1.33 | WP_062287437.1 and WP_062293260.1 | -
Valine transaminase | 2-Oxoglutarate + L-Valine ⇌ 3-Methyl-2-oxobutanoate + L-Glutamate | cytosol | 2.6.1.6 | WP_062287389.1 | -
Isoleucine transaminase | 2-Oxoglutarate + L-Isoleucine ⇌ (S)-3-Methyl-2-oxopentanoate + L-Glutamate | cytosol | 2.6.1.42 | WP_062287389.1 | -
Leucine transaminase | 2-Oxoglutarate + L-Leucine ⇌ 4-Methyl-2-oxopentanoate + L-Glutamate | cytosol | 2.6.1.67 | WP_062287389.1 | -
3-isopropylmalate dehydrogenase | 3-Carboxy-2-hydroxy-4-methylpentanoate + NAD+ → 3-Carboxy-4-methyl-2-oxopentanoate + H+ + NADH | cytosol | 1.1.1.85 | WP_062287386.1 | -
2-Oxo-4-methyl-3-carboxypentanoate decarboxylation | 3-Carboxy-4-methyl-2-oxopentanoate + H+ → 4-Methyl-2-oxopentanoate + CO2 | cytosol | 1.1.1.85 | none (spontaneous) | -
3-isopropylmalate dehydratase | 3-Carboxy-2-hydroxy-4-methylpentanoate ⇌ 2-Isopropylmaleate + H2O | cytosol | 4.2.1.33 | WP_062287437.1 and WP_062293260.1 | -
L-threonine deaminase | L-Threonine → 2-Oxobutanoate + Ammonium | cytosol | 4.3.1.19 | WP_062291523.1 | -
2-aceto-2-hydroxybutanoate synthase | 2-Oxobutanoate + H+ + Pyruvate → (S)-2-Aceto-2-hydroxybutanoate + CO2 | cytosol | 2.2.1.6 | - | -
Ketol-acid reductoisomerase (2-Acetolactate) | (S)-2-Aceto-2-hydroxybutanoate + H+ + NADPH ⇌ (R)-2,3-Dihydroxy-3-methylpentanoate + NADP+ | cytosol | 1.1.1.86 | WP_062287326.1 | -
Dihydroxy-acid dehydratase (2,3-dihydroxy-3-methylpentanoate) | (R)-2,3-Dihydroxy-3-methylpentanoate → (S)-3-Methyl-2-oxopentanoate + H2O | cytosol | 4.2.1.9 | WP_062286407.1 | -